Organism: Streptomyces atratus. Proteins placed by automatic annotation (unreviewed entries).

Sub-pathway: CDP-diacylglycerol from sn-glycerol 3-phosphate
Step 3 of 3: phosphatidate cytidylyltransferase (EC 2.7.7.41). Genes: SAMN02787144_101535 (A0A1K2DNT8)
  a 1,2-diacyl-sn-glycero-3-phosphate + CTP + H(+) = a CDP-1,2-diacyl-sn-glycerol + diphosphate [RHEA:16229]

Pathway: CDP-diacylglycerol biosynthesis (phospholipid metabolism) in Streptomyces atratus.
